Glycogen biosynthesis in Rousettus aegyptiacus

Class: Glycan biosynthesis. Proteins placed by automatic annotation (unreviewed entries).

Member: glycogen(starch) synthase (EC 2.4.1.11). Genes: HJG63_006074 (A0A7J8CGJ6), HJG63_006075 (A0A7J8JFN3)
  [(1->4)-alpha-D-glucosyl](n) + UDP-alpha-D-glucose = [(1->4)-alpha-D-glucosyl](n+1) + UDP + H(+) [RHEA:18549]
Member: UTP--glucose-1-phosphate uridylyltransferase (EC 2.7.7.9). Genes: HJG63_020280 (A0A7J8FNG2)
  alpha-D-glucose 1-phosphate + UTP + H(+) = UDP-alpha-D-glucose + diphosphate [RHEA:19889]
